Pathway: Teichoic acid biosynthesis - Hydrogenobacter thermophilus
KEGG pathway hth00552
Organism: Hydrogenobacter thermophilus (Prokaryotes > Bacteria > Aquificota > Hydrogenobacter)
Genes are placed on KEGG's reference pathway by orthology. The organism may not use every step.
Class: Metabolism > Glycan biosynthesis and metabolism

Reactions:
di-trans,poly-cis-Undecaprenyl diphosphate => di-trans,poly-cis-Undecaprenyl phosphate. di-trans,poly-cis-Undecaprenyl diphosphate + H2O <=> di-trans,poly-cis-Undecaprenyl phosphate + Orthophosphate (R05627, EC 3.6.1.27). Catalysed by undecaprenyl-diphosphatase: bacA (HTH_0062).
